# ADAM10
Organism: Macaca mulatta

Receptors in cell-cell communication lists:
1. EFNA5: listed by ConnectomeDB2025; inferred from the human pair; PMID 16239146
2. EPHA3: listed by ConnectomeDB2025; inferred from the human pair; PMID 16239146, 19823572